EMBL GEMs Microbulbifer marinus CGMCC 1 10657: Pyruvate metabolism
Organism: Microbulbifer marinus CGMCC 1 10657
9 reactions and 11 genes.
The model file names no subsystems; reactions are grouped by the subsystem or pathway that their identifiers have in BiGG, VMH, KEGG or MetaCyc, so a group may be only a fragment of its pathway.

- Acetate + ATP ⇌ Acetyl phosphate + ADP in the cytosol. Acetate kinase (EC 2.7.2.15), encoded by WP_091386894.1.
- Acetyl-CoA + Phosphate ⇌ Acetyl phosphate + CoA in the cytosol. Phosphotransacetylase (EC 2.3.1.8), encoded by WP_091384925.1.
- Acetate + ATP + CoA → Acetyl-CoA + AMP + Diphosphate in the cytosol. Acetyl-CoA synthetase (EC 6.2.1.1), encoded by WP_091383750.1 or WP_091387037.1 or WP_091390750.1.
- Acetol + H+ + NADPH → (S)-Propane-1,2-diol + NADP+ in the cytosol. Aldose reductase (acetol), no gene assigned.
- D-Lactate + NAD+ ⇌ H+ + NADH + Pyruvate in the cytosol. D-lactate dehydrogenase (EC 1.1.1.28), encoded by WP_091385615.1.
- ATP [cytosol] + H2O [cytosol] + Sodium [cytosol] → ADP [cytosol] + H+ [cytosol] + Phosphate [cytosol] + Sodium [extracellular space]. Sodium transport out via ABC system (EC 3.6.3.15, 3.6.3.7), encoded by WP_091391266.1 and WP_091391267.1.
- H+ + Oxaloacetate → CO2 + Pyruvate in the cytosol. Oxaloacetate decarboxylase (EC 4.1.1.3), encoded by WP_091386342.1.
- Acetaldehyde + H+ + NADH → Ethanol + NAD+ in the cytosol. Alcohol dehydrogenase  reverse rxn  acetaldehyde   ethanol (EC 1.1.1.71), encoded by WP_091386526.1.
- Ethanol + NAD+ ⇌ Acetaldehyde + H+ + NADH in the cytosol. Alcohol dehydrogenase (ethanol) (EC 1.1.1.71), encoded by WP_091386526.1 or WP_091390895.1.